Nitrogen metabolism in Sphingopyxis witflariensis DSM 14551
Subsystem of EMBL GEMs Sphingopyxis witflariensis DSM 14551, a genome-scale metabolic model of Sphingopyxis witflariensis DSM 14551. It holds 10 reactions and 8 genes.
The model file names no subsystems; reactions are grouped by the subsystem or pathway that their identifiers have in BiGG, VMH, KEGG or MetaCyc, so a group may be only a fragment of its pathway.

1. Allantoinase (ALLTN), EC 3.5.2.5
   Allantoin + H2O => Allantoate + H+  (cytosol)
   Genes: WP_084758113.1 or WP_088471075.1 or WP_088472883.1

2. GLYCL 2 (GLYCL_2), EC 2.1.2.10
   CO2 + 5,10-Methylenetetrahydrofolate + Nicotinamide adenine dinucleotide - reduced + Ammonium => Glycine + Nicotinamide adenine dinucleotide + 5,6,7,8-Tetrahydrofolate  (cytosol)
   Genes: WP_088471601.1

3. Carboxylic acid dissociation (H2CO3D)
   CO2 + H2O <=> Carbonic acid  (cytosol)
   Genes: WP_088470701.1

4. Nitrate reductase (Menaquinol-8) (periplasm) (NO3R2bpp), EC 1.7.99.4
   Menaquinol 8 [cytosol] + Nitrate [periplasm] => Menaquinone 8 [cytosol] + H2O [periplasm] + Nitrite [periplasm]

5. Nitrite Reductase (Menaquinole-8, periplasm) (NTRIR4pp)
   3 Menaquinol 8 [cytosol] + 2 H+ [periplasm] + Nitrite [periplasm] => 3 Menaquinone 8 [cytosol] + 2 H2O [periplasm] + Ammonium [periplasm]

6. Nitric oxide dioxygenase (NODOx), EC 1.14.12.17
   Nicotinamide adenine dinucleotide - reduced + 2 Nitric oxide + 2 O2 => H+ + Nicotinamide adenine dinucleotide + 2 Nitrate  (cytosol)
   Genes: WP_088474543.1

7. Ferredoxin-nitrate reductase (NAR_syn), EC 1.7.7.2
   2 H+ + Nitrate + 2 Reduced ferredoxin => H2O + Nitrite + 2 Oxidized ferredoxin  (cytosol)
   Genes: WP_088474310.1

8. Nitric oxide dioxygenase (NODOy), EC 1.14.12.17
   Nicotinamide adenine dinucleotide phosphate - reduced + 2 Nitric oxide + 2 O2 => H+ + Nicotinamide adenine dinucleotide phosphate + 2 Nitrate  (cytosol)
   Genes: WP_088474543.1

9. Nitric Oxide reductase (cytochrome b) periplasmic (NORZpp)
   Menaquinol 8 [cytosol] + 2 Nitric oxide [periplasm] => Menaquinone 8 [cytosol] + H2O [periplasm] + Nitrous oxide [periplasm]
   Genes: WP_088474084.1

10. Ureidoglycolate hydrolase (UGLYCH), EC 3.5.3.19
   2 H+ + H2O + (-)-Ureidoglycolate => CO2 + Glyoxylate + 2 Ammonium  (cytosol)